A KEGG organism pathway
Organism: Streptomyces seoulensis (Prokaryotes > Bacteria > Actinomycetota > Streptomyces)
Projected from a reference pathway through KEGG orthologs, so not all of it need apply to this organism.

[Genes]
  D0Z67_07040: anthranilate synthase component I [K01657; EC 4.1.3.27]
  D0Z67_01725: phenazine biosynthesis protein [K20260]
  D0Z67_01720: phospho-2-dehydro-3-deoxyheptonate aldolase [K01626; EC 2.5.1.54]
  D0Z67_07420: 3-deoxy-7-phosphoheptulonate synthase class II [K01626; EC 2.5.1.54]
  D0Z67_01715: isochorismatase family protein [K20261; EC 3.3.2.15]
  D0Z67_01710: phenazine-specific anthranilate synthase component I [K13063; EC 2.6.1.86]
  D0Z67_07430: phenazine-specific anthranilate synthase component I [K13063; EC 2.6.1.86]
  D0Z67_01700: PhzF family phenazine biosynthesis protein [K06998; EC 5.3.3.17]
  pdxH (D0Z67_01695): pyridoxamine 5'-phosphate oxidase [K20262; EC 1.10.3.16]
  D0Z67_22365: DNA-binding response regulator [K07667]
  D0Z67_03030: DNA-binding response regulator [K07667]
  D0Z67_28380: glutamate decarboxylase [K01580; EC 4.1.1.15]
  D0Z67_16070: glutamate decarboxylase [K01580; EC 4.1.1.15]
  D0Z67_12545: hypothetical protein [K01999]
  D0Z67_06850: branched-chain amino acid ABC transporter substrate-binding protein [K01999]
  D0Z67_06855: branched-chain amino acid ABC transporter permease [K01997]
  D0Z67_06860: branched-chain amino acid ABC transporter permease [K01998]
  D0Z67_06865: ABC transporter ATP-binding protein [K01995]
  D0Z67_06870: ABC transporter ATP-binding protein [K01996]
  D0Z67_20390: M4 family peptidase [K20273]
  D0Z67_00655: M4 family peptidase [K20273]
  D0Z67_01160: M4 family peptidase [K20273]
  D0Z67_08825: M4 family peptidase [K20273]
  D0Z67_18270: Teneurin-1 [K20276]
  D0Z67_11630: Teneurin-1 [K20276]
  D0Z67_22540: long-chain fatty acid--CoA ligase [K01897; EC 6.2.1.3]
  D0Z67_24235: long-chain fatty acid--CoA ligase [K01897; EC 6.2.1.3]
  D0Z67_25285: long-chain fatty acid--CoA ligase [K01897; EC 6.2.1.3]
  D0Z67_00540: long-chain fatty acid--CoA ligase [K01897; EC 6.2.1.3]
  D0Z67_07510: long-chain fatty acid--CoA ligase [K01897; EC 6.2.1.3]
  D0Z67_09215: long-chain fatty acid--CoA ligase [K01897; EC 6.2.1.3]
  D0Z67_16725: long-chain fatty acid--CoA ligase [K01897; EC 6.2.1.3]
  D0Z67_24500: Crp/Fnr family transcriptional regulator [K10914]
  D0Z67_15850: Crp/Fnr family transcriptional regulator [K10914]
  ribA (D0Z67_24350): GTP cyclohydrolase II [K01497; EC 3.5.4.25]
  D0Z67_18925: ABC transporter substrate-binding protein [K15580]
  D0Z67_18980: ABC transporter substrate-binding protein [K15580]
  D0Z67_18930: ABC transporter permease [K15581]
  D0Z67_18985: ABC transporter permease [K15581]
  D0Z67_18935: ABC transporter permease [K15582]
  D0Z67_18990: ABC transporter permease [K15582]
  D0Z67_18940: ABC transporter ATP-binding protein [K15583]
  D0Z67_18995: ABC transporter ATP-binding protein [K15583]
  D0Z67_18945: dipeptide ABC transporter ATP-binding protein [K10823]
  D0Z67_19000: dipeptide ABC transporter ATP-binding protein [K10823]
  D0Z67_18915: ABC transporter family substrate-binding protein [K02035]
  D0Z67_18970: ABC transporter substrate-binding protein [K02035]
  D0Z67_19260: ABC transporter substrate-binding protein [K02035]
  D0Z67_20525: ABC transporter substrate-binding protein [K02035]
  D0Z67_03590: peptide-binding protein [K02035]
  D0Z67_05195: ABC transporter substrate-binding protein [K02035]
  D0Z67_05200: peptide-binding protein [K02035]
  D0Z67_18965: ABC transporter permease [K02033]
  D0Z67_19270: ABC transporter permease [K02033]
  D0Z67_20530: ABC transporter permease [K02033]
  D0Z67_18960: ABC transporter permease [K02034]
  D0Z67_19265: ABC transporter permease [K02034]
  D0Z67_20520: ABC transporter permease [K02034]
  D0Z67_18955: ABC transporter ATP-binding protein [K02031]
  D0Z67_19275: ABC transporter ATP-binding protein [K02031, K02032]
  D0Z67_20535: ABC transporter ATP-binding protein [K02031]
  yidC (D0Z67_10560): membrane protein insertase YidC [K03217]
  yidC (D0Z67_14585): membrane protein insertase YidC [K03217]
  secE (D0Z67_17140): preprotein translocase subunit SecE [K03073]
  secG (D0Z67_06550): preprotein translocase subunit SecG [K03075]
  secY (D0Z67_17325): preprotein translocase subunit SecY [K03076]
  yajC (D0Z67_04465): preprotein translocase subunit YajC [K03210]
  secA (D0Z67_11075): preprotein translocase subunit SecA [K03070; EC 7.4.2.8]
  ftsY (D0Z67_21050): signal recognition particle-docking protein FtsY [K03110]
  D0Z67_21080: signal recognition particle protein [K03106; EC 3.6.5.4]
  D0Z67_22805: phospholipase C, phosphocholine-specific [K01114; EC 3.1.4.3]
  D0Z67_00195: phospholipase [K01114; EC 3.1.4.3]

[Compounds on the reference map, across all species]
Oxygen; Orthophosphate; Sulfate; Succinate semialdehyde; 4-Aminobutanoate; L-Noradrenaline; L-Adrenaline; L-Fucose; N-Butyryl-L-homoserine lactone; N-(3-Oxooctanoyl)homoserine lactone; N-Heptanoylhomoserine lactone; N-(3-Hydroxy-7-cis-tetradecenoyl)homoserine lactone; 2-Heptyl-3-hydroxy-quinolone; AI-2; 3',5'-Cyclic diGMP; CAI-1; N-Acyl-L-homoserine lactone; cis-11-Methyl-2-dodecenoic acid; 2-Heptyl-4(1H)-quinolone; N-(4-Coumaroyl)-L-homoserine lactone; (4S)-4-Hydroxy-5-phosphooxypentane-2,3-dione; N-(3-Hydroxybutanoyl)-L-homoserine lactone; N-Hexanoyl-L-homoserine lactone; N-(3-Oxohexanoyl)-L-homoserine lactone; N-Octanoyl-L-homoserine lactone; N-3-Hydroxyoctanoyl-L-homoserine lactone; N-3-Oxo-dodecanoyl-L-homoserine lactone; cis-2-Dodecenoic acid; AIP-1; CSP; CSP; Blp; SHP2; SHP3; cCF10; iCF10; cAD1; iAD1; ComX pheromone; PhrA pentapeptide; PhrC pentapeptide; PhrE pentapeptide; PhrF pentapeptide; PhrG pentapeptide; PhrH pentapeptide; PhrK pentapeptide; NprX peptide; PapR peptide; AIP-2; AIP-3; AIP-4; AgrD peptide; AgrD1 peptide; GBAP; R-THMF

Name of this pathway: Quorum sensing - Streptomyces seoulensis
KEGG pathway sseo02024
Class: Cellular Processes > Cellular community - prokaryotes

Quorum sensing (QS) is a regulatory system that allows bacteria to share information about cell density and adjust gene expression accordingly. All QS bacteria produce and release chemical signal molecules called autoinducers (AIs) that increase in concentration as a function of cell density. The most commonly studied AIs belong to one of the following three categories: acylated homoserine lactones, also referred to as AI-1, used by Gram-negative bacteria; peptide signals, used by Gram-positive bacteria; and AI-2, used by both Gram-negative and Gram-positive bacteria. QS can be divided into at least 4 steps: production of AIs by the bacterial cell; release of AIs, either actively or passively, into the surrounding environment; recognition of AIs by specific receptors; and leading to changes in gene regulation once they exceed a threshold concentration. The processes controlled by QS include virulence, competence, conjugation, antibiotic production, motility, sporulation, and biofilm formation.

[Related pathways]
  Phenazine biosynthesis; Flagellar assembly
